Pag.B09G001317.10.v3.1
Organism: Populus alba x Populus glandulosa

Receptors in cell-cell communication lists:
1. Pag.A06G000913.1.v3.1: listed by PlantPhoneDB; from orthologs
2. Pag.A06G000914.1.v3.1: listed by PlantPhoneDB; from orthologs